Phosphatidylethanolamine biosynthesis in Pedobacter caeni

Class: Phospholipid metabolism. Proteins placed by automatic annotation (unreviewed entries).

Sub-pathway: phosphatidylethanolamine from CDP-diacylglycerol
Step 2 of 2: phosphatidylserine decarboxylase (EC 4.1.1.65). Genes: psd (SAMN04488522_107231, A0A1M5MLF0)
  a 1,2-diacyl-sn-glycero-3-phospho-L-serine + H(+) = a 1,2-diacyl-sn-glycero-3-phosphoethanolamine + CO2 [RHEA:20828]
